Arginine and proline metabolism - Haliotis rufescens (red abalone)
KEGG pathway hrf00330
Organism: Haliotis rufescens (red abalone) (Eukaryotes > Animals > other Protostomes > Mollusks)
The steps and any description are KEGG's general ones. This genome's genes are matched to them by orthology.
Class: Metabolism > Amino acid metabolism

Proline metabolism (module M00972, complete in this genome):
1) L-Ornithine <=> L-Glutamate 5-semialdehyde. L-Ornithine + 2-Oxoglutarate <=> L-Glutamate 5-semialdehyde + L-Glutamate (R00667, EC 2.6.1.13). Catalysed by ornithine--oxo-acid transaminase: 124117549.
2) L-Glutamate 5-semialdehyde <=> (S)-1-Pyrroline-5-carboxylate. L-Glutamate 5-semialdehyde <=> (S)-1-Pyrroline-5-carboxylate + H2O (R03314). Non-enzymatic.
3) (S)-1-Pyrroline-5-carboxylate <=> L-Proline. L-Proline + NAD+ <=> (S)-1-Pyrroline-5-carboxylate + NADH + H+ (R01248, EC 1.5.1.2). Catalysed by pyrroline-5-carboxylate reductase: 124110970, 124110972. Alternatively: L-Proline + NADP+ <=> (S)-1-Pyrroline-5-carboxylate + NADPH + H+ (R01251, EC 1.5.1.2). Catalysed by pyrroline-5-carboxylate reductase: 124110970, 124110972.
4) L-Proline => (S)-1-Pyrroline-5-carboxylate. L-Proline + Quinone <=> (S)-1-Pyrroline-5-carboxylate + Hydroquinone (R01253, EC 1.5.5.2). Catalysed by proline dehydrogenase: 124135212.

Proline biosynthesis, glutamate => proline (module M00015, complete in this genome):
1) L-Glutamate => L-Glutamyl 5-phosphate. ATP + L-Glutamate <=> ADP + L-Glutamyl 5-phosphate (R00239, EC 2.7.2.11). Catalysed by delta-1-pyrroline-5-carboxylate synthetase: 124142052.
2) L-Glutamyl 5-phosphate => L-Glutamate 5-semialdehyde. L-Glutamate 5-semialdehyde + Orthophosphate + NADP+ <=> L-Glutamyl 5-phosphate + NADPH + H+ (R03313, EC 1.2.1.41). Catalysed by delta-1-pyrroline-5-carboxylate synthetase: 124142052.
3) L-Glutamate 5-semialdehyde <=> (S)-1-Pyrroline-5-carboxylate. L-Glutamate 5-semialdehyde <=> (S)-1-Pyrroline-5-carboxylate + H2O (R03314). Non-enzymatic.
4) (S)-1-Pyrroline-5-carboxylate <=> L-Proline. Reaction R01251 (124110970, 124110972), as in step 3 of module M00972.

Polyamine biosynthesis, arginine => ornithine => putrescine (module M00134, complete in this genome):
1) L-Arginine => L-Ornithine. L-Arginine + H2O <=> L-Ornithine + Urea (R00551, EC 3.5.3.1). Catalysed by arginase: 124124823.
2) L-Ornithine => Putrescine. L-Ornithine <=> Putrescine + CO2 (R00670, EC 4.1.1.17). Catalysed by ornithine decarboxylase: 124114369, 124118377, 124118389, 124118396, 124146218, 124146220, 124146223, 124152753, 124152755.

GABA biosynthesis, eukaryotes, putrescine => GABA (module M00135, complete in this genome):
1) Putrescine => N-Acetylputrescine. Reaction R01156. No gene is listed for this step.
2) N-Acetylputrescine => N4-Acetylaminobutanal. N-Acetylputrescine + H2O + Oxygen <=> N4-Acetylaminobutanal + Ammonia + Hydrogen peroxide (R04025, EC 1.4.3.4). Catalysed by monoamine oxidase: 124118096, 124130885, 124144532, 124144533, 124144534.
3) N4-Acetylaminobutanal => 4-Acetamidobutanoate. N4-Acetylaminobutanal + NAD+ + H2O <=> 4-Acetamidobutanoate + NADH + H+ (R05050, EC 1.2.1.3). Catalysed by aldehyde dehydrogenase (NAD+): 124122857, 124147017, 124149938; aldehyde dehydrogenase family 9 member A1: 124146729; aldehyde dehydrogenase family 7 member A1: 124113398.
4) 4-Acetamidobutanoate => 4-Aminobutanoate. Reaction R01987. No gene is listed for this step.

Polyamine biosynthesis, arginine => agmatine => putrescine => spermidine (module M00133, partly present):
1) L-Arginine => Agmatine. Reaction R00566. No gene is listed for this step.
2) Agmatine => Putrescine. Reaction R01157. No gene is listed for this step.
3) New starting compound: S-Adenosyl-L-methionine => S-Adenosylmethioninamine. S-Adenosyl-L-methionine + H+ <=> S-Adenosylmethioninamine + CO2 (R00178, EC 4.1.1.50). Catalysed by S-adenosylmethionine decarboxylase: 124111194.
4) S-Adenosylmethioninamine + Putrescine => Spermidine. S-Adenosylmethioninamine + Putrescine <=> 5'-Methylthioadenosine + Spermidine (R01920, EC 2.5.1.16). Catalysed by spermidine synthase: 124123783, 124150993.

Further reactions:
L-Glutamate 5-semialdehyde => L-Glutamate. L-Glutamate 5-semialdehyde + NADP+ + H2O <=> L-Glutamate + NADPH + H+ (R13148, EC 1.2.1.88). Catalysed by 1-pyrroline-5-carboxylate dehydrogenase: 124137694.
L-Arginine => L-Arginine phosphate. ATP + L-Arginine <=> ADP + L-Arginine phosphate (R00554, EC 2.7.3.3). Catalysed by arginine kinase: 124126410, 124126416, 124126435, 124127648.
L-Arginine => N(omega)-Hydroxyarginine. L-Arginine + Oxygen + NADPH + H+ <=> N(omega)-Hydroxyarginine + NADP+ + H2O (R00558, EC 1.14.13.39). Catalysed by nitric-oxide synthase, brain: 124112147, 124116041, 124116043, 124150822.
N(omega)-Hydroxyarginine => Nitric oxide. NADPH + 2 N(omega)-Hydroxyarginine + 2 Oxygen + H+ <=> NADP+ + 2 Nitric oxide + 2 L-Citrulline + 2 H2O (R00111, EC 1.14.13.39). Catalysed by nitric-oxide synthase, brain: 124112147, 124116041, 124116043, 124150822.
4-Guanidinobutanamide => 4-Guanidinobutanoate. 4-Guanidinobutanamide + H2O <=> 4-Guanidinobutanoate + Ammonia (R03180, EC 3.5.1.4). Catalysed by amidase: 124113480, 124120902, 124120911, 124121164, 124122319, 124134835.
4-Guanidinobutanoate <=> 4-Aminobutanoate. 4-Guanidinobutanoate + H2O <=> 4-Aminobutanoate + Urea (R01990, EC 3.5.3.7). Catalysed by taurocyamine/4-guanidinobutanoate/3-guanidinopropanoate hydrolase: 124118721, 124139513.
4-Aminobutanoate => Homocarnosine. Homocarnosine + H2O <=> 4-Aminobutanoate + L-Histidine (R01992, EC 3.4.13.18). Catalysed by cytosolic nonspecific dipeptidase: 124149788.
L-Arginine <=> Octopine. Octopine + NAD+ + H2O <=> L-Arginine + Pyruvate + NADH + H+ (R00562, EC 1.5.1.11). Catalysed by D-octopine dehydrogenase: 124130929, 124130932, 124135646, 124141222, 124141236, 124143581.
Putrescine => 4-Aminobutyraldehyde. Putrescine + Oxygen + H2O <=> 4-Aminobutyraldehyde + Ammonia + Hydrogen peroxide (R01151, EC 1.4.3.22). Catalysed by diamine oxidase: 124113939, 124117460, 124117462, 124117463, 124117472, 124117480, 124123687, 124146804, 124146827, 124149720.
4-Aminobutyraldehyde => 4-Aminobutanoate. 4-Aminobutyraldehyde + NADP+ + H2O <=> 4-Aminobutanoate + NADPH + H+ (R01986, EC 1.2.1.3). Catalysed by aldehyde dehydrogenase (NAD+): 124122857, 124147017, 124149938; aldehyde dehydrogenase family 9 member A1: 124146729; aldehyde dehydrogenase family 7 member A1: 124113398.
4-Aminobutyraldehyde => 4-Aminobutanoate. 4-Aminobutyraldehyde + NAD+ + H2O <=> 4-Aminobutanoate + NADH + H+ (R02549, EC 1.2.1.3). Catalysed by aldehyde dehydrogenase (NAD+): 124122857, 124147017, 124149938; aldehyde dehydrogenase family 9 member A1: 124146729; aldehyde dehydrogenase family 7 member A1: 124113398.
Putrescine => N-Acetylputrescine. Acetyl-CoA + Putrescine <=> CoA + N-Acetylputrescine (R01154, EC 2.3.1.57). Catalysed by diamine N-acetyltransferase: 124116947, 124124060, 124126818, 124126820, 124129009, 124149881, 124149882, 124149920, 124151455.
Spermidine => 4-Aminobutyraldehyde. Spermidine + Oxygen + H2O <=> 1,3-Diaminopropane + 4-Aminobutyraldehyde + Hydrogen peroxide (R01914, EC 1.5.3.14). Catalysed by polyamine oxidase: 124114515, 124116754, 124126642, 124126652, 124127302, 124128584, 124128585.
Spermine => Spermidine. Spermine + Oxygen + H2O <=> Spermidine + 3-Aminopropanal + Hydrogen peroxide (R09076, EC 1.5.3.16, 1.5.3.17). Catalysed by spermine oxidase: 124113907, 124143897; polyamine oxidase: 124114515, 124116754, 124126642, 124126652, 124127302, 124128584, 124128585; polyamine oxidase: 124147842.
Spermidine => Putrescine. Spermidine + Oxygen + H2O <=> Putrescine + 3-Aminopropanal + Hydrogen peroxide (R09077, EC 1.5.3.17). Catalysed by polyamine oxidase: 124147842.
L-Glutamate 5-semialdehyde => L-Glutamate. L-Glutamate 5-semialdehyde + NAD+ + H2O <=> L-Glutamate + NADH + H+ (R00245, EC 1.2.1.88). Catalysed by 1-pyrroline-5-carboxylate dehydrogenase: 124137694.
(S)-1-Pyrroline-5-carboxylate => L-Glutamate. (S)-1-Pyrroline-5-carboxylate + NAD+ + 2 H2O <=> L-Glutamate + NADH + H+ (R00707, EC 1.2.1.88). Catalysed by 1-pyrroline-5-carboxylate dehydrogenase: 124137694.
L-Proline => Hydroxyproline. L-Proline + 2-Oxoglutarate + Oxygen <=> Hydroxyproline + Succinate + CO2 (R01252, EC 1.14.11.2). Catalysed by prolyl 4-hydroxylase: 124113774, 124117113, 124123135, 124139714, 124142097, 124144492.
Hydroxyproline => L-1-Pyrroline-3-hydroxy-5-carboxylate. Hydroxyproline + Quinone <=> L-1-Pyrroline-3-hydroxy-5-carboxylate + Hydroquinone (R03295, EC 1.5.5.3). Catalysed by hydroxyproline dehydrogenase: 124141689.
L-1-Pyrroline-3-hydroxy-5-carboxylate => Hydroxyproline. Hydroxyproline + NAD+ <=> L-1-Pyrroline-3-hydroxy-5-carboxylate + NADH + H+ (R03291, EC 1.5.1.2). Catalysed by pyrroline-5-carboxylate reductase: 124110970, 124110972.
L-1-Pyrroline-3-hydroxy-5-carboxylate => Hydroxyproline. Hydroxyproline + NADP+ <=> L-1-Pyrroline-3-hydroxy-5-carboxylate + NADPH + H+ (R03293, EC 1.5.1.2). Catalysed by pyrroline-5-carboxylate reductase: 124110970, 124110972.
L-4-Hydroxyglutamate semialdehyde => L-erythro-4-Hydroxyglutamate. L-erythro-4-Hydroxyglutamate + NADH + H+ <=> L-4-Hydroxyglutamate semialdehyde + NAD+ + H2O (R05051, EC 1.2.1.88). Catalysed by 1-pyrroline-5-carboxylate dehydrogenase: 124137694.
L-erythro-4-Hydroxyglutamate => (4R)-4-Hydroxy-2-oxoglutarate. L-erythro-4-Hydroxyglutamate + 2-Oxoglutarate <=> (4R)-4-Hydroxy-2-oxoglutarate + L-Glutamate (R05052, EC 2.6.1.1). Catalysed by aspartate aminotransferase, cytoplasmic: 124141251; aspartate aminotransferase, mitochondrial: 124119679.
(4R)-4-Hydroxy-2-oxoglutarate => Glyoxylate + Pyruvate. (4R)-4-Hydroxy-2-oxoglutarate <=> Pyruvate + Glyoxylate (R00471, EC 4.1.3.16). Catalysed by 4-hydroxy-2-oxoglutarate aldolase: 124138672.
L-1-Pyrroline-3-hydroxy-5-carboxylate => L-erythro-4-Hydroxyglutamate. L-1-Pyrroline-3-hydroxy-5-carboxylate + NAD+ + 2 H2O <=> L-erythro-4-Hydroxyglutamate + NADH + H+ (R04444, EC 1.2.1.88). Catalysed by 1-pyrroline-5-carboxylate dehydrogenase: 124137694.
L-1-Pyrroline-3-hydroxy-5-carboxylate => L-erythro-4-Hydroxyglutamate. L-1-Pyrroline-3-hydroxy-5-carboxylate + NADP+ + 2 H2O <=> L-erythro-4-Hydroxyglutamate + NADPH + H+ (R04445, EC 1.2.1.88). Catalysed by 1-pyrroline-5-carboxylate dehydrogenase: 124137694.
D-Proline => 1-Pyrroline-2-carboxylate. D-Proline + Oxygen <=> 1-Pyrroline-2-carboxylate + Hydrogen peroxide (R02894, EC 1.4.3.3). Catalysed by D-amino-acid oxidase: 124115595, 124115596.
Peptide => L-Proline. Peptide + H2O <=> L-Proline + Peptide (R00135, EC 3.4.11.5). Catalysed by cytosol aminopeptidase: 124142046.
trans-3-Hydroxy-L-proline => 1-Pyrroline-2-carboxylate. trans-3-Hydroxy-L-proline <=> 1-Pyrroline-2-carboxylate + H2O (R04374, EC 4.2.1.77). Catalysed by trans-L-3-hydroxyproline dehydratase: 124151491.

Modules complete in this genome:
Polyamine biosynthesis, arginine => ornithine => putrescine (M00134)
GABA biosynthesis, eukaryotes, putrescine => GABA (M00135)
Proline biosynthesis, glutamate => proline (M00015)
Proline degradation, proline => glutamate (M00970)
Proline metabolism (M00972)
